L-histidine degradation into L-glutamate in Tsukamurella tyrosinosolvens

Class: Amino-acid degradation. Proteins placed by automatic annotation (unreviewed entries).

Sub-pathway: N-formimidoyl-L-glutamate from L-histidine
Step 1 of 3: histidine ammonia-lyase (EC 4.3.1.3). Genes: SAMN04489793_4161 (A0A1H4YH10)
  L-histidine = trans-urocanate + NH4(+) [RHEA:21232]
Step 2 of 3: urocanate hydratase (EC 4.2.1.49). Genes: hutU (SAMN04489793_4164, A0A1H4YEZ2)
  4-imidazolone-5-propanoate = trans-urocanate + H2O [RHEA:13101]
Step 3 of 3: imidazolonepropionase (EC 3.5.2.7). Genes: hutI (SAMN04489793_4163, A0A1H4YFF4)
  4-imidazolone-5-propanoate + H2O = N-formimidoyl-L-glutamate [RHEA:23660]

Sub-pathway: L-glutamate from N-formimidoyl-L-glutamate (hydrolase route)
Step 1 of 1: formimidoylglutamase (EC 3.5.3.8). Genes: hutG (SAMN04489793_4162, A0A1H4YH22)
  N-formimidoyl-L-glutamate + H2O = formamide + L-glutamate [RHEA:22492]
